# Trim37
Organism: Mus musculus (translated from human by orthology)
Evidence: text mining, prediction, high-throughput screens or automatic expansion of pathway diagrams; not curated as such by hand
Identifier: Q6PCX9
Protein name: E3 ubiquitin-protein ligase TRIM37

Text-mined or predicted regulation:
- Egf (Pro-epidermal growth factor) acts on Trim37 [BEL-Large-Corpus; PMID 17081983]
- E2f4 (Transcription factor E2F4) regulates transcription of Trim37 [HTRIdb, PAZAR, DoRothEA confidence D; PMID 17531812]
- Transcription factors without a cited paper, each regulates transcription of Trim37: Ahr [HOCOMOCO, ReMap, DoRothEA confidence C]; Cebpa, Egr1, Epas1, Ets1, Foxa1, Gata2, Mitf, Stat1, Tfap2c [PAZAR, DoRothEA confidence D]; Cebpg, Etv6, Hes1, Hnf1b, Klf4, Kmt2a, Ncoa1, Ncoa2, Ncoa3, Nr5a2 [ReMap, DoRothEA confidence D]; Ctcf [ARACNe-GTEx, ENCODE-proximal, PAZAR, DoRothEA confidence D]; E2f1, Myc, Nrf1 [ENCODE-proximal]; Ebf1, Ep300, Irf4, Nfkb1, Spi1, Usf2, Yy1, Zeb1 [ENCODE-distal]; Esr1, Gata3 [PAZAR, ReMap, DoRothEA confidence B]
- Phosphorylation at Ser772 by Egf [BEL-Large-Corpus; PMID 17081983]